L-serine biosynthesis in Donacobius atricapilla

Class: Amino-acid biosynthesis. Proteins placed by automatic annotation (unreviewed entries).

Sub-pathway: L-serine from 3-phospho-D-glycerate
Step 1 of 3: phosphoglycerate dehydrogenase (EC 1.1.1.95). Genes: Phgdh (DONATR_R10332, A0A851IT63)
  (2R)-3-phosphoglycerate + NAD(+) = 3-phosphooxypyruvate + NADH + H(+) [RHEA:12641]
Step 2 of 3: phosphoserine transaminase (EC 2.6.1.52). Genes: Psat1 (DONATR_R08686, A0A851JK21)
  O-phospho-L-serine + 2-oxoglutarate = 3-phosphooxypyruvate + L-glutamate [RHEA:14329]
Step 3 of 3: phosphoserine phosphatase (EC 3.1.3.3). Genes: Psph (DONATR_R13549, A0A851J592)
  O-phospho-D-serine + H2O = D-serine + phosphate [RHEA:24873]
  O-phospho-L-serine + H2O = L-serine + phosphate [RHEA:21208]
